2-deoxy-D-ribose 1-phosphate degradation in Halorubrum hochstenium ATCC 700873

Class: Carbohydrate degradation. Proteins placed by automatic annotation (unreviewed entries).

Sub-pathway: D-glyceraldehyde 3-phosphate and acetaldehyde from 2-deoxy-alpha-D-ribose 1-phosphate
Step 2 of 2: deoxyribose-phosphate aldolase (EC 4.1.2.4). Genes: deoC (C467_09441, M0F868)
  2-deoxy-D-ribose 5-phosphate = D-glyceraldehyde 3-phosphate + acetaldehyde [RHEA:12821]
